One subsystem of 172045.13 (emmamglass/ProbioticsAndWomensHealth), a genome-scale metabolic model of Elizabethkingia miricola: 5 reactions and 5 genes.
The model file names no subsystems; reactions are grouped by the subsystem or pathway that their identifiers have in BiGG, VMH, KEGG or MetaCyc, so a group may be only a fragment of its pathway.
Identifiers like elz:FCS00_11260 are KEGG genes, often of other species, which seem to stand in for this genome's matching genes.

- H+ + (2S)-2-hydroxy-2-methyl-3-oxobutanoate => (-)-acetoin + CO2 in the cytosol. (S)-2-Hydroxy-2-Methyl-3-Oxobutanoate Carboxy-Lyase (EC 4.1.1.5), encoded by elz:FCS00_11260.
- Butanal + NAD + CoA <=> NADH + H+ + Butyryl-CoA in the cytosol. butanal dehydrogenase (EC 1.2.1.10, 1.2.1.57, 1.2.1.87), encoded by calo:Cal7507_3911.
- Phosphate + Butyryl-CoA <=> Butanoylphosphate + CoA in the cytosol. Butanoyl-Coa:Phosphate Butanoyltransferase (EC 2.3.1.19), encoded by cni:Calni_0776.
- (S)-2-Hydroxyglutarate + Acetyl-CoA <=> 2-Hydroxyglutaryl-CoA + Acetate in the cytosol. (E)-Glutaconate CoA-transferase (EC 2.8.3.12), encoded by acou:A5CBH24_21700.
- Acetyl-CoA + 4-Hydroxybutanoate <=> Acetate + 4-Hydroxybutyryl-CoA in the cytosol. RXN-8889 (EC 2.8.3.-), encoded by coz:A3Q34_15230.

Subsystem: Butanoate metabolism